Organism: Eucalyptus grandis
Source: MapMan bin assignment (MapMan 3, Phytozome 201)

Genes assigned to this bin (7):
EUGRSUZ_H04856 EUGRSUZ_H04859 LOC104415831 LOC104415832 LOC104417822 LOC104417827 LOC104440857

MapMan bin: cell > cell death > plants
Identifier: 31.5.1
Parent bin: cell > cell death
